# cbln4
Organism: Xenopus tropicalis

Receptors in cell-cell communication lists:
- dcc: listed by ConnectomeDB2025; inferred from the human pair; PMID 24400119
- neo1: listed by ConnectomeDB2025; inferred from the human pair; PMID 35544694